Organism: Iodidimonas nitroreducens. Proteins placed by automatic annotation (unreviewed entries).

Sub-pathway: L-serine from 3-phospho-D-glycerate
Step 1 of 3: phosphoglycerate dehydrogenase (EC 1.1.1.95). Genes: serA (JCM17846_26800, A0A5A7NA78)
  (2R)-3-phosphoglycerate + NAD(+) = 3-phosphooxypyruvate + NADH + H(+) [RHEA:12641]
Step 2 of 3: phosphoserine transaminase (EC 2.6.1.52). Genes: JCM17846_26810 (A0A5A7ND43)
  O-phospho-L-serine + 2-oxoglutarate = 3-phosphooxypyruvate + L-glutamate [RHEA:14329]
Step 3 of 3: phosphoserine phosphatase (EC 3.1.3.3). Genes: JCM17846_27730 (A0A5A7N9Q0)
  O-phospho-L-serine + H2O = L-serine + phosphate [RHEA:21208]
  O-phospho-D-serine + H2O = D-serine + phosphate [RHEA:24873]

Pathway: L-serine biosynthesis (amino-acid biosynthesis) in Iodidimonas nitroreducens.
